MapMan bin: Cellular respiration > tricarboxylic acid cycle > succinate dehydrogenase complex > components
Species: Spirodela polyrhiza
Database: MapMan bin assignment (PLAZA 5.0)
Identifier: 2.3.6.1
Parent bin: Cellular respiration > tricarboxylic acid cycle > succinate dehydrogenase complex
Child terms with annotated genes: Cellular respiration > tricarboxylic acid cycle > succinate dehydrogenase complex > components > flavoprotein component SDH1 (2); Cellular respiration > tricarboxylic acid cycle > succinate dehydrogenase complex > components > iron-sulphur component SDH2 (1); Cellular respiration > tricarboxylic acid cycle > succinate dehydrogenase complex > components > component SDH5 (1); Cellular respiration > tricarboxylic acid cycle > succinate dehydrogenase complex > components > component SDH6 (1); Cellular respiration > tricarboxylic acid cycle > succinate dehydrogenase complex > components > component SDH7 (1); Cellular respiration > tricarboxylic acid cycle > succinate dehydrogenase complex > components > component SDH8 (1)

Cellular respiration > tricarboxylic acid cycle > succinate dehydrogenase complex > components > flavoprotein component SDH1 (2):
Spipo2G0104200, Spipo3G0102100

Cellular respiration > tricarboxylic acid cycle > succinate dehydrogenase complex > components > iron-sulphur component SDH2 (1):
Spipo7G0064200

Cellular respiration > tricarboxylic acid cycle > succinate dehydrogenase complex > components > component SDH5 (1):
- Spipo7G0038300

Cellular respiration > tricarboxylic acid cycle > succinate dehydrogenase complex > components > component SDH6 (1):
- Spipo4G0079000

Cellular respiration > tricarboxylic acid cycle > succinate dehydrogenase complex > components > component SDH7 (1):
- Spipo0G0041500

Cellular respiration > tricarboxylic acid cycle > succinate dehydrogenase complex > components > component SDH8 (1):
Spipo5G0067100
